Calcium signaling pathway - Pseudoliparis swirei (Mariana hadal snailfish)
KEGG pathway pswi04020
Organism: Pseudoliparis swirei (Mariana hadal snailfish) (Eukaryotes > Animals > Fishes > other Teleostei)
Derived from the reference map by orthology, which does not show that the pathway is active here.
Class: Environmental Information Processing > Signal transduction

[Interactions and regulation (reference wiring, genes placed by orthology)]
  slc8a4a group (slc8a4a, slc8a2a, slc8a3, slc8a1b, slc8a4b, 130190583 [SLC8A], 130210409 [SLC8A]) is linked to Sodium cation and Calcium cation (relation type not given).
  Calcium cation is linked to plcd3a group (plcd3a, plcd3b, plcd4a, plcd4b, plcd1a, 130197550 [PLCD]) and mcu (relation type not given).
  plcd3a group is linked to itpr1b group (itpr1b, itpr2, itpr3, 130208604 [ITPR1]) via D-myo-Inositol 1,4,5-trisphosphate.
  plcd3a group is linked to prkcab group (prkcab, prkcg, 130189644 [PRKCA], 130188608 [PRKCB], 130190241 [PRKCB]) via Diacylglycerol.
  itpr1b group is linked to Calcium cation (relation type not given).
  prkcab group is linked to Calcium cation (relation type not given).
  chrm3b group (chrm3b, chrm3a, chrm5a, chrm5b, adrb1, adrb2a, adrb3a, drd1b, hrh2b, hrh2a, htr4, htr5ab, htr6, htr7c, adora2aa, adora2ab, adora2b, drd5a, 130191850 [ADRB2], 130189880 [DRD1], 130209731 [DRD1], si:dkey-247m21.3, 130207591 [HTR7], 130207133 [DRD5]) activates gnas group (gnas, gnal, 130207774 [GNAS], 130206588 [GNAL]).
  gnas group activates adcy1a group (adcy1a, adcy2a, adcy3a, adcy7, adcy8, adcy9a, 130197934 [ADCY1], 130194309 [ADCY2], 130202530 [ADCY3], 130188722 [ADCY9]).
  adcy1a group is linked to prkacaa group (prkacaa, prkacba, prkacbb, 130190218 [PKA]) via 3',5'-Cyclic AMP.
  prkacaa group inhibits pln1 by phosphorylation.
  pln1 inhibits atp2a3 group (atp2a3, atp2a1, atp2a2a, atp2a1l, atp2a2b, si:dkey-28b4.8).
  atp2a3 group is linked to Calcium cation (relation type not given).
  atp2b1a group (atp2b1a, atp2b2, 130194627 [ATP2B], 130207795 [ATP2B], 130213251 [ATP2B]) is linked to Calcium cation (relation type not given).
  stim1a group (stim1a, stim2b, 130191014 [STIM1], 130190714 [STIM2]) activates orai1b/orai2/130196603 [ORAI1].
  orai1b/orai2/130196603 [ORAI1] is linked to Calcium cation (relation type not given).
  130211095 [SLN] inhibits atp2a3 group.
  The complex of vdac1 group (vdac1, vdac2, vdac3, 130203601 [VDAC2], zgc:56235) + ppifa/130203423 [PPIF] + slc25a4/slc25a5/si:dkey-251i10.1 is linked to Calcium cation (relation type not given).
  tnnc1a/tnnc2.2/130199871 [TNNC2] is linked to Calcium cation (relation type not given).
  cacna1c group (cacna1c, cacna1db, cacna1da, cacna1fb, cacna1fa, 130199202 [CACNA1S], 130208009 [CACNA1S]) is linked to Calcium cation (relation type not given).
  cacna1c group activates ryr1b group (ryr1b, ryr2a, ryr3, 130210325 [RYR1], 130201664 [RYR3]).
  ryr1b group is linked to Calcium cation (relation type not given).
  cacna1aa group (cacna1aa, cacna1ab, cacna1ba, cacna1bb, cacna1ea, 130197634 [CACNA1E]) is linked to Calcium cation (relation type not given).
  cacna1g/cacna1ha/130188527 [CACNA1I] is linked to Calcium cation (relation type not given).
  chrna11 group (chrna11, grin1b, grin1a, grin2aa, grin2bb, grin2ca, grin2da, grin2db, grin3a, grin3ba, p2rx1, p2rx2, p2rx3a, p2rx5, p2rx7, 130192291 [CHRNA7], 130209805 [CHRNA7], 130212777 [CHRNA7], 130203551 [GRIN2C], 130189464 [P2RX3], 130189868 [P2RX3], 130211173 [P2RX5]) is linked to Calcium cation (relation type not given).
  phkg2 group (phkg2, phkg1a, phkb, phka2, phka1a) binds calml4a group (calml4a, calm1a, calm2a, calm3a, 130203085 [CALM]).
  calml4a group activates mylk5 group (mylk5, mylk4b, mylk4a, 130203416 [MYLK]), pde1cb group (pde1cb, 130202360 [PDE1], 130207980 [PDE1], 130208307 [PDE1]) and adcy3a group (adcy1a, adcy3a, adcy8, 130197934 [ADCY1], 130202530 [ADCY3]).
  calml4a group is linked to Calcium cation (relation type not given).
  calml4a group binds nos1.
  ppp3ca group (ppp3ca, ppp3cca, ppp3ccb, ppp3cb, ppp3r1b, 130211606 [PPP3C], 130207317 [PPP3R]) binds calml4a group.
  ppp3ca group activates nfatc2a group (nfatc2a, nfatc3a, nfatc4, 130193810 [NFATC1], 130213187 [NFATC1], 130208668 [NFATC2], 130195263 [NFATC3]) and tfeb by dephosphorylation.
  camk1db group (camk1db, camk1gb, camk1da, camk1b, camk1ga, camk1a, camk2d2, camk2b1, camk2b2, camk2g2, camk2d1, 130203157 [CAMK2], 130210158 [CAMK2], si:ch73-60h1.1) binds calml4a group.
  egf group (egf, tgfa, pdgfab, pdgfba, pdgfc, pdgfd, fgf1a, fgf2, fgf8b, fgf3, fgf4, fgf7, fgf22, fgf5, fgf17, fgf6b, fgf9, fgf10a, fgf8a, fgf24, fgf18a, fgf20b, fgf16, fgf19, fgf21, fgf23, vegfab, vegfaa, vegfba, vegfc, vegfd, ngfa, ngfb, hgfb, hgfa, mst1, gdnfa, 130190369 [FGF], 130195834 [FGF], 130196840 [FGF], 130195833 [FGF23], 130204681 [VEGFC_D], 130197140 [GDNF]) activates erbb2 group (erbb2, erbb3b, erbb3a, pdgfra, pdgfrb, fgfr1a, fgfr1b, fgfr2, fgfr3, fgfr4, flt1, kdrl, flt4, kdr, ntrk1, ntrk2a, ntrk2b, ntrk3b, met, mst1ra, mst1rb, ret, 130206605 [EGFR], 130201129 [ERBB4], 130204525 [ERBB4], si:ch211-167j9.5, 130195768 [NTRK3]).
  erbb2 group activates plcg1/plcg2/130193629 [PLCG1].
  plcg1/plcg2/130193629 [PLCG1] is linked to itpr1b group via D-myo-Inositol 1,4,5-trisphosphate.
  plcg1/plcg2/130193629 [PLCG1] is linked to prkcab group via Diacylglycerol.
  f2r group (f2r, bdkrb2, chrm3b, chrm2a, chrm3a, adra1aa, adra1ab, hrh1, htr2b, htr2cl1, agtr1b, grpr, cckbra, cckbrb, cckar, cxcr4b, ednraa, ednrba, tacr1a, tacr2, tacr3l, avpr1aa, oxtra, lhcgr, ptger1c, ptger3, ptgfr, tbxa2r, ptafr, trhrb, trhr2, trhra, ltb4r2b, grm1b, grm1a, grm5a, grm5b, 130205260 [F2R], 130202036 [BDKRB2], 130195472 [CHRM2], 130190290 [ADRA1B], 130209191 [ADRA1B], 130205434 [HTR2], 130198029 [CXCR4], 130204343 [EDNRB], 130209926 [EDNRB], 130199724 [NTSR1], 130191023 [TACR3], 130200564 [AVPR1A], 130208922 [OXTR], 130188773 [PTGER1], 130190363 [PTGER1], 130199776 [TRHR], 130209593 [CYSLTR1], 130212229 [CYSLTR1], 130212234 [CYSLTR1]) activates gna11b group (gna11b, gna14a, 130196152 [GNAQ], 130204941 [GNAQ], 130212230 [GNAQ]).
  gna11b group activates plcb2 group (plcb2, plcb1l, plcb3, 130202601 [PLCB], 130207272 [PLCB]).
  plcb2 group is linked to itpr1b group via D-myo-Inositol 1,4,5-trisphosphate.
  plcb2 group is linked to prkcab group via Diacylglycerol.
  130201701 [TRBV] activates plcg1/plcg2/130193629 [PLCG1].
  plce1 is linked to itpr1b group via D-myo-Inositol 1,4,5-trisphosphate.
  plce1 is linked to prkcab group via Diacylglycerol.
  plce1 is linked to 3',5'-Cyclic AMP (relation type not given).
  130195366 [PLCZ] is linked to itpr1b group via D-myo-Inositol 1,4,5-trisphosphate.
  130195366 [PLCZ] is linked to prkcab group via Diacylglycerol.
  casq1a group (casq1a, casq1b, casq2, 130204747 [CASQ2]) binds the complex of asph/130206609 [ASPH]/130206690 [ASPH] + ryr1b group.
  ptk2bb/130204622 [PTK2B] is linked to Calcium cation (relation type not given).
  130206161 [CD38]/130206628 [CD38] is linked to ryr1b group via Cyclic ADP-ribose.
  130206161 [CD38]/130206628 [CD38] is linked to ATP and NADH (relation type not given).
  130206161 [CD38]/130206628 [CD38] is linked to tpcn1/tpcn2 via Nicotinic acid adenine dinucleotide phosphate.
  tpcn1/tpcn2 is linked to Calcium cation (relation type not given).
  sphk2/130190524 [SPHK] is linked to Sphingosine 1-phosphate (relation type not given).
  1-Phosphatidyl-1D-myo-inositol 3,5-bisphosphate is linked to tpcn1/tpcn2 and mcoln2 group (mcoln2, 130189150 [MCOLN1], 130189508 [MCOLN1], 130193620 [MCOLN1]) (relation type not given).
  mcoln2 group is linked to Calcium cation (relation type not given).
  itpka group (itpka, itpkb, itpkcb, itpkca, si:ch73-22a13.3) is linked to Calcium cation (relation type not given).

[Genes]
  asph (130197867): aspartyl/asparaginyl beta-hydroxylase isoform X1 [K00476; EC 1.14.11.16]
  130206609: aspartyl/asparaginyl beta-hydroxylase-like [K00476; EC 1.14.11.16]
  130206690: uncharacterized abhydrolase domain-containing protein DDB_G0269086-like [K00476; EC 1.14.11.16]
  phkg2 (130203305): phosphorylase b kinase gamma catalytic chain, liver/testis isoform [K00871; EC 2.7.11.19]
  phkg1a (130211003): phosphorylase kinase, gamma 1a (muscle) [K00871; EC 2.7.11.19]
  mylk5 (130188238): myosin light chain kinase, smooth muscle [K00907; EC 2.7.11.18]
  mylk4b (130193792): myosin light chain kinase 2, skeletal/cardiac muscle isoform X1 [K00907; EC 2.7.11.18]
  mylk4a (130198625): myosin light chain kinase 2, skeletal/cardiac muscle isoform X1 [K00907; EC 2.7.11.18]
  130203416: myosin light chain kinase, smooth muscle-like isoform X1 [K00907; EC 2.7.11.18]
  itpka (130201321): inositol-trisphosphate 3-kinase A [K00911; EC 2.7.1.127]
  itpkb (130202830): inositol-trisphosphate 3-kinase B isoform X1 [K00911; EC 2.7.1.127]
  si:ch73-22a13.3 (130209828): inositol-trisphosphate 3-kinase B isoform X1 [K00911; EC 2.7.1.127]
  itpkcb (130210278): inositol-trisphosphate 3-kinase Cb [K00911; EC 2.7.1.127]
  itpkca (130213190): inositol-trisphosphate 3-kinase C [K00911; EC 2.7.1.127]
  130193629: 1-phosphatidylinositol 4,5-bisphosphate phosphodiesterase gamma-1-like isoform X1 [K01116; EC 3.1.4.11]
  plcg1 (130199481): 1-phosphatidylinositol 4,5-bisphosphate phosphodiesterase gamma-1 [K01116; EC 3.1.4.11]
  130206161: ADP-ribosyl cyclase/cyclic ADP-ribose hydrolase 1-like [K01242; EC 3.2.2.6, 2.4.99.20]
  130206628: ADP-ribosyl cyclase/cyclic ADP-ribose hydrolase 1-like [K01242; EC 3.2.2.6, 2.4.99.20]
  calml4a (130192292): calmodulin-like protein 4a [K02183]
  calm1a (130201284): calmodulin-1a [K02183]
  130203085: calmodulin-1 [K02183]
  calm2a (130206962): calmodulin 2a (phosphorylase kinase, delta) [K02183]
  calm3a (130210556): calmodulin 3a (phosphorylase kinase, delta) [K02183]
  ngfa (130199375): neurotrophin-7 [K02582]
  ngfb (130208760): nerve growth factor [K02582]
  prkcab (130188951): protein kinase C alpha type isoform X1 [K02677; EC 2.7.11.13]
  130189644: protein kinase C alpha type-like [K02677; EC 2.7.11.13]
  ntrk1 (130213198): high affinity nerve growth factor receptor isoform X1 [K03176; EC 2.7.10.1]
  f2r (130196181): proteinase-activated receptor 1 [K03914]
  130205260: proteinase-activated receptor 1-like [K03914]
  bdkrb2 (130201581): B2 bradykinin receptor [K03916]
  130202036: B1 bradykinin receptor-like [K03916]
  chrm3b (130203969): muscarinic acetylcholine receptor M3 [K04129]
  130195472: muscarinic acetylcholine receptor M2-like [K04130]
  chrm2a (130200275): muscarinic acetylcholine receptor M2a isoform X1 [K04130]
  chrm3a (130206809): muscarinic acetylcholine receptor M3 [K04131]
  chrm5a (130201418): muscarinic acetylcholine receptor M5a isoform X1 [K04133]
  chrm5b (130202766): muscarinic acetylcholine receptor M5b [K04133]
  adra1aa (130196921): adrenoceptor alpha 1Aa [K04135]
  adra1ab (130205403): alpha-1A adrenergic receptor [K04135]
  130190290: alpha-1A adrenergic receptor-like [K04136]
  130209191: alpha-1A adrenergic receptor-like [K04136]
  adrb1 (130203603): beta-1 adrenergic receptor [K04141]
  130191850: beta-2 adrenergic receptor-like [K04142]
  adrb2a (130209571): adrenoceptor beta 2, surface a [K04142]
  adrb3a (130196848): adrenoceptor beta 3a [K04143]
  130189880: D(1)-like dopamine receptor [K04144]
  drd1b (130191750): dopamine receptor D1b [K04144]
  130209731: D(1) dopamine receptor-like [K04144]
  hrh1 (130208673): histamine H1 receptor [K04149]
  hrh2b (130188808): histamine receptor H2b [K04150]
  hrh2a (130210033): histamine receptor H2a isoform X1 [K04150]
  htr2b (130193466): 5-hydroxytryptamine receptor 2B [K04157]
  130205434: 5-hydroxytryptamine receptor 2A-like [K04157]
  htr2cl1 (130211851): 5-hydroxytryptamine (serotonin) receptor 2C, G protein-coupled-like 1 [K04157]
  si:dkey-247m21.3 (130205739): 5-hydroxytryptamine receptor 4 isoform X1 [K04160]
  htr4 (130209582): 5-hydroxytryptamine receptor 4 [K04160]
  htr5ab (130206282): 5-hydroxytryptamine (serotonin) receptor 5A, genome duplicate b isoform X1 [K04161]
  htr6 (130200006): 5-hydroxytryptamine receptor 6 [K04162]
  htr7c (130197085): 5-hydroxytryptamine receptor 7 [K04163]
  130207591: 5-hydroxytryptamine receptor 7 [K04163]
  agtr1b (130206543): type-1 angiotensin II receptor [K04166]
  grpr (130192661): gastrin-releasing peptide receptor [K04169]
  130198029: C-X-C chemokine receptor type 4-like [K04189]
  cxcr4b (130204735): C-X-C chemokine receptor type 4b [K04189]
  cckbra (130204795): LOW QUALITY PROTEIN: cholecystokinin receptor-like [K04194]
  cckbrb (130208554): cholecystokinin receptor [K04194]
  cckar (130211880): LOW QUALITY PROTEIN: cholecystokinin receptor type A [K04194]
  ednraa (130190428): LOW QUALITY PROTEIN: endothelin receptor type Aa [K04197]
  ednrba (130198564): endothelin receptor Ba [K04198]
  130204343: endothelin receptor type B-like [K04198]
  130209926: endothelin receptor type B-like [K04198]
  130199724: neurotensin receptor type 1-like [K04211]
  tacr1a (130197295): tachykinin receptor 1a isoform X1 [K04222]
  tacr2 (130193205): substance-K receptor [K04223]
  tacr3l (130189670): tachykinin receptor 3-like [K04224]
  130191023: neuromedin-K receptor-like [K04224]
  avpr1aa (130195242): arginine vasopressin receptor 1Aa [K04226]
  130200564: arg8-vasotocin receptor-like [K04226]
  oxtra (130208630): oxytocin receptor [K04229]
  130208922: isotocin receptor-like [K04229]
  lhcgr (130206984): lutropin-choriogonadotropic hormone receptor [K04248]
  ptger1c (130188570): prostaglandin E receptor 1c (subtype EP1) [K04258]
  130188773: prostaglandin E2 receptor EP1 subtype-like [K04258]
  130190363: prostaglandin E2 receptor EP1 subtype-like [K04258]
  ptger3 (130193659): prostaglandin E2 receptor EP3 subtype isoform X1 [K04260]
  ptgfr (130193478): prostaglandin F2-alpha receptor [K04262]
  tbxa2r (130194210): thromboxane A2 receptor [K04264]
  adora2aa (130196803): adenosine A2a receptor a [K04266]
  adora2ab (130205558): adenosine A2a receptor b [K04266]
  adora2b (130191739): adenosine receptor A2b [K04267]
  ptafr (130201591): platelet-activating factor receptor [K04279]
  trhrb (130194059): thyrotropin-releasing hormone receptor b [K04282]
  trhr2 (130195227): thyrotropin releasing hormone receptor 2 [K04282]
  130199776: thyrotropin-releasing hormone receptor [K04282]
  trhra (130213047): thyrotropin-releasing hormone receptor [K04282]
  ltb4r2b (130198380): leukotriene B4 receptor 2b [K04297]
  130209593: cysteinyl leukotriene receptor 1-like [K04322]
  130212229: cysteinyl leukotriene receptor 2-like isoform X1 [K04322]
  130212234: LOW QUALITY PROTEIN: cysteinyl leukotriene receptor 2-like [K04322]
  cacna1aa (130188457): voltage-dependent P/Q-type calcium channel subunit alpha-1A [K04344]
  cacna1ab (130190740): LOW QUALITY PROTEIN: calcium channel, voltage-dependent, P/Q type, alpha 1A subunit, b [K04344]
  prkacaa (130188307): protein kinase, cAMP-dependent, catalytic, alpha, genome duplicate a isoform X1 [K04345; EC 2.7.11.11]
  130190218: cAMP-dependent protein kinase catalytic subunit alpha-like [K04345; EC 2.7.11.11]
  prkacba (130193455): protein kinase, cAMP-dependent, catalytic, beta a isoform X1 [K04345; EC 2.7.11.11]
  prkacbb (130198180): LOW QUALITY PROTEIN: protein kinase, cAMP-dependent, catalytic, beta b [K04345; EC 2.7.11.11]
  ppp3ca (130191892): serine/threonine-protein phosphatase 2B catalytic subunit alpha isoform isoform X1 [K04348; EC 3.1.3.16]
  ppp3cca (130196700): LOW QUALITY PROTEIN: protein phosphatase 3, catalytic subunit, gamma isozyme, a [K04348; EC 3.1.3.16]
  ppp3ccb (130205441): protein phosphatase 3, catalytic subunit, gamma isozyme, b [K04348; EC 3.1.3.16]
  ppp3cb (130209822): serine/threonine-protein phosphatase 2B catalytic subunit beta isoform isoform X1 [K04348; EC 3.1.3.16]
  130211606: protein phosphatase 3 catalytic subunit alpha isoform X1 [K04348; EC 3.1.3.16]
  egf (130209810): pro-epidermal growth factor isoform X1 [K04357]
  130190369: fibroblast growth factor 20-like [K04358]
  fgf8b (130190623): fibroblast growth factor 8b [K04358]
  fgf3 (130192282): fibroblast growth factor 3 [K04358]
  fgf4 (130192284): LOW QUALITY PROTEIN: fibroblast growth factor 4 [K04358]
  fgf7 (130192868): fibroblast growth factor 7 [K04358]
  fgf22 (130194171): fibroblast growth factor 22 [K04358]
  130195834: fibroblast growth factor 4B-like [K04358]
  fgf5 (130196071): fibroblast growth factor 5 [K04358]
  fgf17 (130196340): fibroblast growth factor 17 [K04358]
  130196840: fibroblast growth factor 10-like [K04358]
  fgf6b (130200643): fibroblast growth factor 6b isoform X1 [K04358]
  fgf9 (130201526): fibroblast growth factor 4A [K04358]
  fgf10a (130205378): fibroblast growth factor [K04358]
  fgf8a (130207229): fibroblast growth factor 8 isoform X1 [K04358]
  fgf24 (130209438): fibroblast growth factor 24 [K04358]
  fgf18a (130209563): fibroblast growth factor 18a [K04358]
  fgf20b (130209742): fibroblast growth factor 20b [K04358]
  fgf16 (130209861): fibroblast growth factor 16 [K04358]
  pdgfab (130188983): platelet-derived growth factor alpha polypeptide b [K04359]
  ntrk2a (130196581): neurotrophic tyrosine kinase, receptor, type 2a [K04360; EC 2.7.10.1]
  ntrk2b (130205362): neurotrophic tyrosine kinase, receptor, type 2b [K04360; EC 2.7.10.1]
  130206605: melanoma receptor tyrosine-protein kinase-like [K04361; EC 2.7.10.1]
  fgfr1a (130196352): fibroblast growth factor receptor 1-A isoform X1 [K04362; EC 2.7.10.1]
  fgfr1b (130205528): fibroblast growth factor receptor 1b isoform X1 [K04362; EC 2.7.10.1]
  pdgfra (130193912): platelet-derived growth factor receptor alpha [K04363; EC 2.7.10.1]
  130193810: nuclear factor of activated T-cells, cytoplasmic 1-like isoform X1 [K04446]
  130213187: nuclear factor of activated T-cells, cytoplasmic 1-like [K04446]
  camk2d2 (130190133): calcium/calmodulin-dependent protein kinase type II delta 2 chain isoform X1 [K04515; EC 2.7.11.17]
  camk2b1 (130197335): calcium/calmodulin-dependent protein kinase (CaM kinase) II beta 1 isoform X1 [K04515; EC 2.7.11.17]
  130203157: calcium/calmodulin-dependent protein kinase type II subunit gamma-like isoform X1 [K04515; EC 2.7.11.17]
  camk2b2 (130205156): calcium/calmodulin-dependent protein kinase type II subunit beta [K04515; EC 2.7.11.17]
  camk2g2 (130206769): calcium/calmodulin-dependent protein kinase type II subunit gamma isoform X1 [K04515; EC 2.7.11.17]
  130210158: calcium/calmodulin-dependent protein kinase type II subunit alpha-like [K04515; EC 2.7.11.17]
  camk2d1 (130211907): calcium/calmodulin-dependent protein kinase type II delta 1 chain isoform X1 [K04515; EC 2.7.11.17]
  grm1b (130201693): metabotropic glutamate receptor 1b [K04603]
  grm1a (130203014): metabotropic glutamate receptor 1 [K04603]
  grm5a (130189816): glutamate receptor, metabotropic 5a [K04604]
  grm5b (130211083): metabotropic glutamate receptor 5b [K04604]
  gnas (130199258): guanine nucleotide-binding protein G(s) subunit alpha [K04632]
  130207774: guanine nucleotide-binding protein G(s) subunit alpha-like [K04632]
  gnal (130197576): guanine nucleotide-binding protein G(olf) subunit alpha [K04633]
  130206588: guanine nucleotide-binding protein G(olf) subunit alpha [K04633]
  130196152: guanine nucleotide-binding protein G(q) subunit alpha [K04634]
  130204941: guanine nucleotide-binding protein G(q) subunit alpha-like [K04634]
  130212230: guanine nucleotide-binding protein G(q) subunit alpha-like isoform X1 [K04634]
  gna11b (130201190): guanine nucleotide-binding protein subunit alpha-11b [K04635]
  gna14a (130196297): guanine nucleotide-binding protein subunit alpha-14 [K04636]
  130190524: sphingosine kinase 1 [K04718; EC 2.7.1.91]
  sphk2 (130212691): sphingosine kinase 2 isoform X1 [K04718; EC 2.7.1.91]
  130192291: neuronal acetylcholine receptor subunit alpha-7-like [K04809]
  chrna11 (130194011): cholinergic receptor, nicotinic, alpha 11 [K04809]
  130209805: neuronal acetylcholine receptor subunit alpha-7-like [K04809]
  130212777: neuronal acetylcholine receptor subunit alpha-7-like isoform X1 [K04809]
  cacna1ba (130196345): LOW QUALITY PROTEIN: calcium channel, voltage-dependent, N type, alpha 1B subunit, a [K04849]
  cacna1bb (130205003): voltage-dependent N-type calcium channel subunit alpha-1B [K04849]
  cacna1c (130200799): voltage-dependent L-type calcium channel subunit alpha-1C isoform X1 [K04850]
  cacna1db (130200179): voltage-dependent L-type calcium channel subunit alpha-1D isoform X1 [K04851]
  cacna1da (130208331): calcium channel, voltage-dependent, L type, alpha 1D subunit, a [K04851]
  cacna1ea (130193801): voltage-dependent calcium channel R type alpha-1E [K04852]
  130197634: voltage-dependent calcium channel R type alpha-1E [K04852]
  cacna1fb (130198907): LOW QUALITY PROTEIN: calcium channel, voltage-dependent, L type, alpha 1F subunit [K04853]
  cacna1fa (130198943): voltage-dependent L-type calcium channel subunit alpha-1D [K04853]
  cacna1g (130203264): voltage-dependent T-type calcium channel subunit alpha-1G [K04854]
  cacna1ha (130188471): voltage-dependent T-type calcium channel subunit alpha-1H [K04855]
  130188527: voltage-dependent calcium channel T type alpha-1I [K04856]
  130199202: voltage-dependent calcium channel L type alpha-1S [K04857]
  130208009: voltage-dependent calcium channel L type alpha-1S [K04857]
  itpr1b (130208063): inositol 1,4,5-trisphosphate receptor type 1 isoform X1 [K04958]
  130208604: inositol 1,4,5-triphosphate receptor type 1 [K04958]
  itpr2 (130194653): inositol 1,4,5-trisphosphate receptor type 2 isoform X1 [K04959]
  itpr3 (130199889): inositol 1,4,5-trisphosphate receptor type 3 isoform X1 [K04960]
  ryr1b (130210294): ryanodine receptor 1b isoform X1 [K04961]
  130210325: ryanodine receptor 1-like isoform X1 [K04961]
  ryr2a (130203970): ryanodine receptor 2 [K04962]
  130201664: ryanodine receptor 3 [K04963]
  ryr3 (130202771): ryanodine receptor 3 [K04963]
  130189150: mucolipin 1 [K04992]
  130189508: mucolipin 1 [K04992]
  130193620: mucolipin 1 [K04992]
  mcoln2 (130193840): mucolipin 2 [K04993]
  erbb2 (130203325): receptor tyrosine-protein kinase erbB-2 [K05083; EC 2.7.10.1]
  erbb3b (130199187): receptor tyrosine-protein kinase erbB-3b [K05084; EC 2.7.10.1]
  erbb3a (130208679): receptor tyrosine-protein kinase erbB-3a [K05084; EC 2.7.10.1]
  130201129: receptor tyrosine-protein kinase erbB-4-like [K05085; EC 2.7.10.1]
  130204525: receptor tyrosine-protein kinase erbB-4-like isoform X1 [K05085; EC 2.7.10.1]
  pdgfrb (130209934): platelet-derived growth factor receptor beta [K05089; EC 2.7.10.1]
  fgfr2 (130207637): fibroblast growth factor receptor 2 isoform X1 [K05093; EC 2.7.10.1]
  si:ch211-167j9.5 (130210386): tyrosine kinase receptor Cad96Ca isoform X1 [K05093; EC 2.7.10.1]
  fgfr3 (130201204): fibroblast growth factor receptor 3 isoform X1 [K05094; EC 2.7.10.1]
  fgfr4 (130190456): fibroblast growth factor receptor 4 [K05095; EC 2.7.10.1]
  flt1 (130205915): vascular endothelial growth factor receptor 1 [K05096; EC 2.7.10.1]
  kdrl (130209516): vascular endothelial growth factor receptor kdr-like [K05096; EC 2.7.10.1]
  flt4 (130209500): vascular endothelial growth factor receptor 3 isoform X1 [K05097; EC 2.7.10.1]
  kdr (130193789): vascular endothelial growth factor receptor 2 isoform X1 [K05098; EC 2.7.10.1]
  met (130194916): hepatocyte growth factor receptor [K05099; EC 2.7.10.1]
  mst1ra (130208550): macrophage-stimulating protein receptor [K05100; EC 2.7.10.1]
  mst1rb (130208963): macrophage-stimulating protein receptor [K05100; EC 2.7.10.1]
  ntrk3b (130192923): NT-3 growth factor receptor isoform X1 [K05101; EC 2.7.10.1]
  130195768: NT-3 growth factor receptor-like [K05101; EC 2.7.10.1]
  ret (130207538): LOW QUALITY PROTEIN: proto-oncogene tyrosine-protein kinase receptor Ret [K05126; EC 2.7.10.1]
  grin1b (130196759): glutamate receptor ionotropic, NMDA 1b [K05208]
  grin1a (130205250): glutamate receptor ionotropic, NMDA 1a isoform X1 [K05208]
  grin2aa (130188472): glutamate receptor ionotropic, NMDA 2A [K05209]
  grin2bb (130190785): glutamate receptor, ionotropic, N-methyl D-aspartate 2B, genome duplicate b [K05210]
  grin2ca (130188372): LOW QUALITY PROTEIN: glutamate receptor, ionotropic, N-methyl D-aspartate 2Ca [K05211]
  130203551: glutamate receptor ionotropic, NMDA 2C-like [K05211]
  grin2da (130201492): glutamate receptor ionotropic, NMDA 2D [K05212]
  grin2db (130213250): glutamate receptor ionotropic, NMDA 2D [K05212]
  grin3a (130205675): glutamate receptor ionotropic, NMDA 3A [K05213]
  grin3ba (130201691): glutamate receptor ionotropic, NMDA 3B [K05214]
  p2rx1 (130210473): P2X purinoceptor 1 isoform X1 [K05215]
  p2rx2 (130196935): P2X purinoceptor 2 [K05216]
  130189464: P2X purinoceptor 3-like [K05217]
  130189868: P2X purinoceptor 3-like [K05217]
  p2rx3a (130209836): P2X purinoceptor 3a [K05217]
  p2rx5 (130189913): P2X purinoceptor 5 [K05219]
  130211173: P2X purinoceptor 5-like [K05219]
  p2rx7 (130197297): P2X purinoceptor 7 [K05220]
  vegfab (130202425): vascular endothelial growth factor Ab isoform X1 [K05448]
  vegfaa (130205993): vascular endothelial growth factor A-A isoform X1 [K05448]
  vegfba (130209792): vascular endothelial growth factor A isoform X1 [K05448]
  vegfc (130190716): vascular endothelial growth factor C isoform X1 [K05449]
  vegfd (130192652): vascular endothelial growth factor D [K05449]
  130204681: vascular endothelial growth factor C-like [K05449]
  pdgfc (130209766): platelet-derived growth factor C isoform X1 [K05450]
  pdgfd (130211342): platelet-derived growth factor D [K05450]
  130197140: glial cell line-derived neurotrophic factor-like [K05452]
  gdnfa (130205812): glial cell line-derived neurotrophic factor isoform X1 [K05452]
  hgfb (130195735): hepatocyte growth factor [K05460]
  hgfa (130200604): hepatocyte growth factor a [K05460]
  130207133: D(1)-like dopamine receptor [K05840]
  drd5a (130208473): D(1B) dopamine receptor [K05840]
  slc8a4a (130190207): solute carrier family 8 member 4a isoform X1 [K05849]
  130190583: sodium/calcium exchanger 1-like isoform X1 [K05849]
  slc8a2a (130192036): sodium/calcium exchanger 2a isoform X1 [K05849]
  slc8a3 (130201235): sodium/calcium exchanger 3 isoform X1 [K05849]
  slc8a1b (130207454): sodium/calcium exchanger 1b isoform X1 [K05849]
  130210409: sodium/calcium exchanger 2-like isoform X1 [K05849]
  slc8a4b (130211496): solute carrier family 8 member 4b isoform X1 [K05849]
  130194627: plasma membrane calcium-transporting ATPase 1-like [K05850; EC 7.2.2.10]
  atp2b1a (130200292): plasma membrane calcium-transporting ATPase 1a isoform X1 [K05850; EC 7.2.2.10]
  130207795: plasma membrane calcium-transporting ATPase 1-like isoform X1 [K05850; EC 7.2.2.10]
  atp2b2 (130208526): plasma membrane calcium-transporting ATPase 2 isoform X1 [K05850; EC 7.2.2.10]
  130213251: plasma membrane calcium-transporting ATPase 1-like [K05850; EC 7.2.2.10]
  pln1 (130204234): cardiac phospholamban [K05852]
  atp2a3 (130187944): sarcoplasmic/endoplasmic reticulum calcium ATPase 1 [K05853; EC 7.2.2.10]
  atp2a1 (130188257): sarcoplasmic/endoplasmic reticulum calcium ATPase 1 isoform X1 [K05853; EC 7.2.2.10]
  si:dkey-28b4.8 (130189458): sarcoplasmic/endoplasmic reticulum calcium ATPase 2 [K05853; EC 7.2.2.10]
  atp2a2a (130196136): sarcoplasmic/endoplasmic reticulum calcium ATPase 2 isoform X1 [K05853; EC 7.2.2.10]
  atp2a1l (130204066): ATPase sarcoplasmic/endoplasmic reticulum Ca2+ transporting 1, like [K05853; EC 7.2.2.10]
  atp2a2b (130205071): sarcoplasmic/endoplasmic reticulum calcium ATPase 2b [K05853; EC 7.2.2.10]
  plcd3a (130188904): 1-phosphatidylinositol 4,5-bisphosphate phosphodiesterase delta-3-A [K05857; EC 3.1.4.11]
  130197550: 1-phosphatidylinositol 4,5-bisphosphate phosphodiesterase delta-1-like isoform X1 [K05857; EC 3.1.4.11]
  plcd3b (130203143): 1-phosphatidylinositol 4,5-bisphosphate phosphodiesterase delta-3-A [K05857; EC 3.1.4.11]
  plcd4a (130204614): 1-phosphatidylinositol 4,5-bisphosphate phosphodiesterase delta-4 isoform X1 [K05857; EC 3.1.4.11]
  plcd4b (130205909): 1-phosphatidylinositol 4,5-bisphosphate phosphodiesterase delta-4 [K05857; EC 3.1.4.11]
  plcd1a (130206011): 1-phosphatidylinositol 4,5-bisphosphate phosphodiesterase delta-1a isoform X1 [K05857; EC 3.1.4.11]
  plcb2 (130201430): 1-phosphatidylinositol 4,5-bisphosphate phosphodiesterase beta-2 [K05858; EC 3.1.4.11]
  130202601: 1-phosphatidylinositol 4,5-bisphosphate phosphodiesterase beta-4-like isoform X1 [K05858; EC 3.1.4.11]
  plcb1l (130202605): 1-phosphatidylinositol 4,5-bisphosphate phosphodiesterase beta-1 [K05858; EC 3.1.4.11]
  130207272: LOW QUALITY PROTEIN: 1-phosphatidylinositol 4,5-bisphosphate phosphodiesterase beta-1-like [K05858; EC 3.1.4.11]
  plcb3 (130211644): 1-phosphatidylinositol 4,5-bisphosphate phosphodiesterase beta-3 isoform X1 [K05858; EC 3.1.4.11]
  plcg2 (130195679): 1-phosphatidylinositol 4,5-bisphosphate phosphodiesterase gamma-2 [K05859; EC 3.1.4.11]
  plce1 (130204107): 1-phosphatidylinositol 4,5-bisphosphate phosphodiesterase epsilon-1 isoform X1 [K05860; EC 3.1.4.11]
  130195366: 1-phosphatidylinositol 4,5-bisphosphate phosphodiesterase zeta-1-like [K05861; EC 3.1.4.11]
  vdac1 (130211260): voltage-dependent anion channel protein 1 [K05862]
  si:dkey-251i10.1 (130187952): ADP/ATP translocase 2 [K05863]
  slc25a4 (130189678): ADP/ATP translocase 1 [K05863]
  slc25a5 (130209349): ADP/ATP translocase 2 [K05863]
  tnnc1a (130199055): troponin C type 1a (slow) [K05865]
  si:ch73-60h1.1 (130193818): calcium/calmodulin-dependent protein kinase type IV [K05869; EC 2.7.11.17]
  ptk2bb (130202125): protein tyrosine kinase 2 beta, b isoform X1 [K05871; EC 2.7.10.2]
  130204622: protein-tyrosine kinase 2-beta-like [K05871; EC 2.7.10.2]
  ppp3r1b (130189916): calcineurin subunit B type 1b [K06268]
  130207317: serine/threonine-protein phosphatase 2B regulatory subunit [K06268]
  phkb (130192195): phosphorylase kinase alpha/beta subunit [K07190]
  phka2 (130192339): phosphorylase kinase alpha/beta subunit [K07190]
  phka1a (130211846): phosphorylase kinase alpha/beta subunit [K07190]
  adcy1a (130193885): adenylate cyclase type 1 isoform X1 [K08041; EC 4.6.1.1]
  130197934: adenylate cyclase type 1-like isoform X1 [K08041; EC 4.6.1.1]
  130194309: adenylate cyclase type 2-like isoform X1 [K08042; EC 4.6.1.1]
  adcy2a (130212629): adenylate cyclase type 2 [K08042; EC 4.6.1.1]
  130202530: adenylate cyclase type 3-like [K08043; EC 4.6.1.1]
  adcy3a (130206457): adenylate cyclase type 3 [K08043; EC 4.6.1.1]
  adcy7 (130192880): adenylate cyclase type 7 [K08047; EC 4.6.1.1]
  adcy8 (130190901): adenylate cyclase type 8 isoform X1 [K08048; EC 4.6.1.1]
  130188722: adenylate cyclase type 9-like [K08049; EC 4.6.1.1]
  adcy9a (130189473): adenylate cyclase type 9 [K08049; EC 4.6.1.1]
  tgfa (130208082): protransforming growth factor alpha [K08774]
  camk1db (130195674): calcium/calmodulin-dependent protein kinase I [K08794; EC 2.7.11.17]
  camk1gb (130199854): LOW QUALITY PROTEIN: calcium/calmodulin-dependent protein kinase IGb [K08794; EC 2.7.11.17]
  camk1da (130200428): calcium/calmodulin-dependent protein kinase type 1D isoform X1 [K08794; EC 2.7.11.17]
  camk1b (130208014): calcium/calmodulin-dependent protein kinase type 1 isoform X1 [K08794; EC 2.7.11.17]
  camk1ga (130208114): calcium/calmodulin-dependent protein kinase IGa [K08794; EC 2.7.11.17]
  camk1a (130208840): LOW QUALITY PROTEIN: calcium/calmodulin-dependent protein kinase type 1 [K08794; EC 2.7.11.17]
  130203423: peptidyl-prolyl cis-trans isomerase A-like [K09565; EC 5.2.1.8]
  ppifa (130206981): peptidylprolyl isomerase Fa isoform X1 [K09565; EC 5.2.1.8]
  130201701: T-cell receptor beta chain V region [K10785]
  130199871: troponin C, skeletal muscle [K12042]
  tnnc2.2 (130199872): troponin C, skeletal muscle [K12042]
  nos1 (130196089): nitric oxide synthase, brain [K13240; EC 1.14.13.39]
  pde1cb (130198530): dual specificity calcium/calmodulin-dependent 3',5'-cyclic nucleotide phosphodiesterase 1C isoform X1 [K13755; EC 3.1.4.17]
  130202360: dual specificity calcium/calmodulin-dependent 3',5'-cyclic nucleotide phosphodiesterase 1C-like [K13755; EC 3.1.4.17]
  130207980: dual specificity calcium/calmodulin-dependent 3',5'-cyclic nucleotide phosphodiesterase 1B-like [K13755; EC 3.1.4.17]
  130208307: dual specificity calcium/calmodulin-dependent 3',5'-cyclic nucleotide phosphodiesterase 1A-like [K13755; EC 3.1.4.17]
  tpcn2 (130192421): two pore calcium channel protein 2 [K14077]
  130203601: voltage-dependent anion channel protein 2 [K15040]
  vdac2 (130206971): voltage-dependent anion channel protein 2 [K15040]
  vdac3 (130196212): voltage-dependent anion channel protein 3 [K15041]
  zgc:56235 (130205313): voltage-dependent anion channel protein 3 [K15041]
  tfeb (130208040): transcription factor EB isoform X1 [K15590]
  130196603: calcium release-activated calcium channel protein 1-like [K16056]
  orai1b (130205199): calcium release-activated calcium channel protein 1 [K16056]
  orai2 (130211503): protein orai-2 [K16057]
  130191014: stromal interaction molecule 1-like isoform X1 [K16059]
  stim1a (130210426): stromal interaction molecule 1a isoform X1 [K16059]
  tpcn1 (130196053): two pore calcium channel protein 1 [K16896]
  nfatc2a (130199799): nuclear factor of activated T-cells, cytoplasmic 2 isoform X1 [K17332]
  130208668: nuclear factor of activated T-cells, cytoplasmic 2-like [K17332]
  nfatc3a (130192239): nuclear factor of activated T-cells, cytoplasmic 3 isoform X1 [K17333]
  130195263: nuclear factor of activated T-cells, cytoplasmic 3-like isoform X1 [K17333]
  nfatc4 (130197739): nuclear factor of activated T-cells, cytoplasmic 4 [K17334]
  pdgfba (130189721): platelet-derived growth factor subunit B [K17386]
  130190714: stromal interaction molecule 2-like isoform X1 [K18196]
  stim2b (130211678): stromal interaction molecule 2 isoform X1 [K18196]
  fgf1a (130210207): putative fibroblast growth factor 1 [K18496]
  fgf2 (130209937): fibroblast growth factor 2 [K18497]
  130188608: protein kinase C beta type-like isoform X1 [K19662; EC 2.7.11.13]
  130190241: protein kinase C beta type isoform X1 [K19662; EC 2.7.11.13]
  prkcg (130213123): protein kinase C gamma type isoform X1 [K19663; EC 2.7.11.13]
  mcu (130207422): calcium uniporter protein, mitochondrial isoform X1 [K20858]
  130195833: uncharacterized protein LOC130195833 [K22428]
  fgf23 (130200640): fibroblast growth factor 23 [K22428]
  fgf21 (130203271): fibroblast growth factor 21 [K22429]
  fgf19 (130192285): fibroblast growth factor 19 [K22603]
  130211095: sarcolipin [K22642]
  mst1 (130207716): hepatocyte growth factor-like protein [K23441]
  casq2 (130204011): calsequestrin 2 [K23445]
  130204747: calsequestrin 2 [K23445]
  casq1a (130198081): calsequestrin 1 [K23468]
  casq1b (130211732): calsequestrin 1 [K23468]
